RNA polymerase in Trabulsiella odontotermitis TBY01

Genome GCF_030053895.1 (Gammaproteobacteria); 7 of 16 orthologous groups present.

- RpoA, DNA-directed RNA polymerase, alpha subunit/40 kD subunit (COG0202): QMG90_RS01755 (WP_038158497.1, 329 aa)
- RpoB, DNA-directed RNA polymerase, beta subunit/140 kD subunit (COG0085): QMG90_RS20770 (WP_283281596.1, 1342 aa)
- RpoC, DNA-directed RNA polymerase, beta' subunit/160 kD subunit (COG0086): QMG90_RS20765 (WP_283281594.1, 1407 aa)
- RpoD, DNA-directed RNA polymerase, sigma subunit (sigma70/sigma32) (COG0568): QMG90_RS01045 (WP_283282343.1, 284 aa), QMG90_RS03095 (WP_054178886.1, 613 aa), QMG90_RS05605 (WP_038157575.1, 330 aa)
- RpoE, DNA-directed RNA polymerase specialized sigma subunit, sigma24 family (COG1595): QMG90_RS04015 (WP_046494307.1, 181 aa), QMG90_RS06365 (WP_283283040.1, 191 aa), QMG90_RS15630 (WP_283280547.1, 169 aa)
- RpoN, DNA-directed RNA polymerase specialized sigma subunit, sigma54 homolog (COG1508): QMG90_RS02285 (WP_283282549.1, 477 aa)
- FliA, DNA-directed RNA polymerase specialized sigma subunit (COG1191): QMG90_RS13260 (WP_049849606.1, 239 aa)
Not found in this genome: RpoE (COG3343), RpoEps (COG5503), RpoF (COG1460), RpoZ (COG1758), RPB5 (COG2012), RPB7 (COG1095), RPB9 (COG1594), RPB11 (COG1761), RPC10 (COG1996)
